Bacterial secretion system - Pelodictyon luteolum
KEGG pathway plt03070
Organism: Pelodictyon luteolum (Prokaryotes > Bacteria > Chlorobiota > Pelodictyon)
Genes are placed on KEGG's reference pathway by orthology. The organism may not use every step.
Class: Environmental Information Processing > Membrane transport

Gram-negative bacteria secrete a wide range of proteins whose functions include biogenesis of organelles, such as pilli and flagella, nutrient acquisition, virulence, and efflux of drugs and other toxins. Six distinct secretion systems have been shown to mediate protein export through the inner and outer membranes of Gram-negative bacteria. These pathways are highly conserved throughout the Gram-negative bacterial species. In Gram-positive bacteria, secreted proteins are commonly translocated across the single membrane by the Sec pathway or the two-arginine (Tat) pathway.

## Genes
- Plut_0057: outer membrane protein, putative [K12340]
- Plut_0494: FusA/NodT family protein [K12340]
- Plut_0710: Outer membrane protein-like protein [K12340]
- Plut_0733: outer membrane efflux protein, putative [K12340]
- Plut_0872: Outer membrane protein-like protein [K12340]
- Plut_1333: outer membrane efflux protein, putative [K12340]
- Plut_2001: LipD protein, putative [K12340]
- Plut_0007: SecD export membrane protein [K12257]
- Plut_0008: protein translocase subunit secF [K03074]
- Plut_1968: protein translocase subunit secE/sec61 gamma [K03073]
- Plut_0720: protein translocase subunit secG [K03075]
- Plut_0201: protein translocase subunit secY/sec61 alpha [K03076]
- Plut_0157: protein translocase subunit yajC [K03210]
- Plut_2129: protein translocase subunit yidC [K03217]
- Plut_1088: protein translocase subunit secA [K03070; EC 7.4.2.8]
- Plut_1925: signal recognition particle-docking protein FtsY [K03110]
- Plut_0965: signal recognition particle subunit FFH/SRP54 (srp54) [K03106; EC 3.6.5.4]
- Plut_1611: Twin-arginine translocation protein TatA/E [K03116]
- Plut_1220: Sec-independent protein translocase TatC [K03118]
- Plut_1029: Type II secretory pathway component PulD-like protein
